A KEGG organism pathway
Organism: Platalea leucorodia (Eurasian spoonbill) (Eukaryotes > Animals > Birds > Pelecaniformes)
Derived from the reference map by orthology, which does not show that the pathway is active here.
Only part of this genome's gene assignments is listed here.

Genes
  TYRO3 (309593035): TYRO3 protein tyrosine kinase 3 [K05116; EC 2.7.10.1]
  LOC309601230 (309601230): C-type lectin domain family 4 member L/M [K06563]

Name of this pathway: Virion - Flavivirus and Alphavirus - Platalea leucorodia (Eurasian spoonbill)
KEGG pathway plec03264
Class: Genetic Information Processing > Information processing in viruses
